# Chromatin organisation > post-translational histone modification > histone deacetylation > HD2 histone deacetylase

Organism: Setaria viridis
Source: MapMan bin assignment (PLAZA 5.0)

Genes assigned to this bin (3):
- LOC117850746 (histone deacetylase HDT2)
- LOC117855496 (histone deacetylase HDT2)
- LOC117855497 (histone deacetylase HDT2)

Identifier: 12.3.2.2
Parent bin: Chromatin organisation > post-translational histone modification > histone deacetylation
